Sterol Biosynthesis in Aerococcus sanguinicola CCUG43001
Subsystem of EMBL GEMs Aerococcus sanguinicola CCUG43001, a genome-scale metabolic model of Aerococcus sanguinicola CCUG43001. It holds 6 reactions and 3 genes.
The model file names no subsystems; reactions are grouped by the subsystem or pathway that their identifiers have in BiGG, VMH, KEGG or MetaCyc, so a group may be only a fragment of its pathway.

reaction | equation | compartment | EC | gene rule | PMID
MEVK1: Mevalonate kinase  atp | ATP + R Mevalonate => ADP + H+ + R 5 Phosphomevalonate | cytosol | 2.7.1.36 | mvk | -
PMEVK: Phosphomevalonate kinase | ATP + R 5 Phosphomevalonate => ADP + R 5 Diphosphomevalonate | cytosol | 2.7.4.2 | AWM72_RS07650 | -
DPMVD: Diphosphomevalonate decarboxylase | ATP + R 5 Diphosphomevalonate => ADP + CO2 + Isopentenyl diphosphate + Phosphate | cytosol | 4.1.1.33 | mvaD | -
MEVK2: Mevalonate kinase  ctp | CTP + R Mevalonate => CDP + H+ + R 5 Phosphomevalonate | cytosol | 2.7.1.36 | mvk | -
MEVK3: Mevalonate kinase  gtp | GTP + R Mevalonate => GDP + H+ + R 5 Phosphomevalonate | cytosol | 2.7.1.36 | mvk | -
MEVK4: Mevalonate kinase  utp | UTP + R Mevalonate => H+ + UDP + R 5 Phosphomevalonate | cytosol | 2.7.1.36 | mvk | -